Organism: Homo sapiens

Components:
1. CHN1 (N-chimaerin, UniProt P15882)
2. PTGDS (Prostaglandin-H2 D-isomerase, UniProt P41222)
3. CHN2 (Beta-chimaerin, UniProt P52757)
4. EHBP1 (EH domain-binding protein 1, UniProt Q8NDI1)
5. RNF183 (E3 ubiquitin-protein ligase RNF183, UniProt Q96D59)

hu.MAP: huMAP3_15213.1
Evidence: machine learning method evidence used in automatic assertion (ECO:0008004)

Complex: Predicted complex CHN1-CHN2-EHBP1-PTGDS and others
Complex Portal accession: CPX-14295